A KEGG organism pathway
Organism: Qipengyuania flava (Prokaryotes > Bacteria > Alphaproteobacteria > Qipengyuania)
Derived from the reference map by orthology, which does not show that the pathway is active here.

## Reaction sequence 1
(1) Pyruvate + Thiamin diphosphate => 2-(alpha-Hydroxyethyl)thiamine diphosphate. Pyruvate + Thiamin diphosphate <=> 2-(alpha-Hydroxyethyl)thiamine diphosphate + CO2 (R00014, EC 1.2.4.1). Catalysed by pyruvate dehydrogenase E1 component subunit alpha: pdhA (CHH26_08085); pyruvate dehydrogenase E1 component subunit beta: CHH26_08090.
(2) 2-(alpha-Hydroxyethyl)thiamine diphosphate + Enzyme N6-(lipoyl)lysine <=> [Dihydrolipoyllysine-residue acetyltransferase] S-acetyldihydrolipoyllysine + Thiamin diphosphate (R03270, EC 1.2.4.1). Catalysed by pyruvate dehydrogenase E1 component subunit alpha: pdhA; pyruvate dehydrogenase E1 component subunit beta: CHH26_08090.
(3) [Dihydrolipoyllysine-residue acetyltransferase] S-acetyldihydrolipoyllysine <=> Acetyl-CoA + Enzyme N6-(dihydrolipoyl)lysine. Acetyl-CoA + Enzyme N6-(dihydrolipoyl)lysine <=> CoA + [Dihydrolipoyllysine-residue acetyltransferase] S-acetyldihydrolipoyllysine (R02569, EC 2.3.1.12). Catalysed by pyruvate dehydrogenase E2 component (dihydrolipoyllysine-residue acetyltransferase): CHH26_08270.
Alternative to steps 1-3: Pyruvate => Acetyl-CoA. Pyruvate + CoA + NAD+ <=> Acetyl-CoA + CO2 + NADH + H+ (R00209, EC 1.2.1.104). Catalysed by pyruvate dehydrogenase E1 component subunit alpha: pdhA; pyruvate dehydrogenase E1 component subunit beta: CHH26_08090; dihydrolipoyl dehydrogenase: lpdA (CHH26_06455), lpdA (CHH26_08255); pyruvate dehydrogenase E2 component (dihydrolipoyllysine-residue acetyltransferase): CHH26_08270. Alternatively: 2 Reduced ferredoxin + Acetyl-CoA + CO2 + 2 H+ <=> 2 Oxidized ferredoxin + Pyruvate + CoA (R01196, EC 1.2.7.11). Catalysed by 2-oxoglutarate/2-oxoacid ferredoxin oxidoreductase subunit alpha: CHH26_07455; 2-oxoglutarate/2-oxoacid ferredoxin oxidoreductase subunit beta: CHH26_07465.
(4) Enzyme N6-(dihydrolipoyl)lysine <=> Enzyme N6-(lipoyl)lysine. Enzyme N6-(dihydrolipoyl)lysine + NAD+ <=> Enzyme N6-(lipoyl)lysine + NADH + H+ (R07618, EC 1.8.1.4). Catalysed by dihydrolipoyl dehydrogenase: lpdA.

## Reaction sequence 2
(1) Phosphoenolpyruvate + CO2 => Oxaloacetate. Orthophosphate + Oxaloacetate <=> H2O + Phosphoenolpyruvate + CO2 (R00345, EC 4.1.1.31). Catalysed by phosphoenolpyruvate carboxylase: CHH26_15275.
(2) Oxaloacetate <=> (S)-Malate. (S)-Malate + NAD+ <=> Oxaloacetate + NADH + H+ (R00342, EC 1.1.1.37). Catalysed by malate dehydrogenase: mdh (CHH26_06480).

## Reaction sequence 3
(1) (S)-Malate <=> Pyruvate + CO2. (S)-Malate + NADP+ <=> Pyruvate + CO2 + NADPH + H+ (R00216, EC 1.1.1.40). Catalysed by malate dehydrogenase (oxaloacetate-decarboxylating)(NADP+): CHH26_02210.
(2) Pyruvate <=> Phosphoenolpyruvate. ATP + Pyruvate + Orthophosphate <=> AMP + Phosphoenolpyruvate + Diphosphate (R00206, EC 2.7.9.1). Catalysed by pyruvate, orthophosphate dikinase: CHH26_08520.

## Further reactions
Phosphoenolpyruvate => Pyruvate. ATP + Pyruvate <=> ADP + Phosphoenolpyruvate (R00200, EC 2.7.1.40). Catalysed by pyruvate kinase: pyk (CHH26_02410).
Acetate <=> Acetyl adenylate. ATP + Acetate <=> Diphosphate + Acetyl adenylate (R00316, EC 6.2.1.1). Catalysed by acetyl-CoA synthetase: acs (CHH26_09380).
Acetyl adenylate <=> Acetyl-CoA. Acetyl adenylate + CoA <=> AMP + Acetyl-CoA (R00236, EC 6.2.1.1). Catalysed by acetyl-CoA synthetase: acs.
Acetyl-CoA => Acetoacetyl-CoA. 2 Acetyl-CoA <=> CoA + Acetoacetyl-CoA (R00238, EC 2.3.1.9). Catalysed by acetyl-CoA C-acetyltransferase: CHH26_00240, CHH26_00295, CHH26_04915, CHH26_04945, CHH26_05160, CHH26_07790, CHH26_09875, CHH26_12535.
Acetyl-CoA => (S)-Malate. (S)-Malate + CoA <=> Acetyl-CoA + H2O + Glyoxylate (R00472, EC 2.3.3.9). Catalysed by malate synthase: CHH26_05400.
Acetyl-CoA => Malonyl-CoA. ATP + Acetyl-CoA + HCO3- <=> ADP + Orthophosphate + Malonyl-CoA (R00742, EC 6.4.1.2). Catalysed by acetyl-CoA carboxylase, biotin carboxylase subunit: accC (CHH26_10900); acetyl-CoA carboxylase carboxyl transferase subunit alpha: CHH26_09650; acetyl-CoA carboxylase carboxyl transferase subunit beta: CHH26_06930; acetyl-CoA carboxylase biotin carboxyl carrier protein: accB (CHH26_10895).
Acetyl-CoA => alpha-Isopropylmalate. alpha-Isopropylmalate + CoA <=> Acetyl-CoA + 3-Methyl-2-oxobutanoic acid + H2O (R01213, EC 2.3.3.13). Catalysed by 2-isopropylmalate synthase: leuA (CHH26_08935).
Oxaloacetate <=> Phosphoenolpyruvate. ATP + Oxaloacetate <=> ADP + Phosphoenolpyruvate + CO2 (R00341, EC 4.1.1.49). Catalysed by phosphoenolpyruvate carboxykinase (ATP): CHH26_11970.
Phosphoenolpyruvate => Pyruvate. Nucleoside triphosphate + Pyruvate <=> NDP + Phosphoenolpyruvate (R02320, EC 2.7.1.40). Catalysed by pyruvate kinase: pyk.
(S)-Malate <=> Fumarate. (S)-Malate <=> Fumarate + H2O (R01082, EC 4.2.1.2). Catalysed by fumarate hydratase, class II: CHH26_14675.
(S)-Lactate => Pyruvate. (S)-Lactate + 2 Ferricytochrome c <=> Pyruvate + 2 Ferrocytochrome c + 2 H+ (R00196, EC 1.1.2.3). Catalysed by L-lactate dehydrogenase (cytochrome): CHH26_08920.
(S)-Lactate => Acetate. (S)-Lactate + Oxygen <=> Acetate + CO2 + H2O (R00319, EC 1.13.12.4). Catalysed by lactate 2-monooxygenase: CHH26_10045.
Acetaldehyde <=> Acetate. Acetaldehyde + NAD+ + H2O <=> Acetate + NADH + H+ (R00710, EC 1.2.1.3). Catalysed by aldehyde dehydrogenase (NAD+): CHH26_14825.
Ethanol <=> Acetaldehyde. Ethanol + NAD+ <=> Acetaldehyde + NADH + H+ (R00754, EC 1.1.1.1). Catalysed by S-(hydroxymethyl)glutathione dehydrogenase / alcohol dehydrogenase: CHH26_03045, CHH26_03570, CHH26_14510.
(R)-S-Lactoylglutathione => (R)-Lactate. (R)-S-Lactoylglutathione + H2O <=> Glutathione + (R)-Lactate (R01736, EC 3.1.2.6). Catalysed by hydroxyacylglutathione hydrolase: CHH26_05700, gloB (CHH26_07020), CHH26_10240.
(R)-S-Lactoylglutathione <=> Methylglyoxal. (R)-S-Lactoylglutathione <=> Glutathione + Methylglyoxal (R02530, EC 4.4.1.5). Catalysed by lactoylglutathione lyase: CHH26_12735, CHH26_14550.

## Compounds on the reference map, across all species
Pyruvate; Acetyl-CoA; Acetate; Oxaloacetate; Succinate; Formate; Thiamin diphosphate; Phosphoenolpyruvate; Malonyl-CoA; Acetaldehyde; Fumarate; (S)-Malate; (S)-Lactate; Acetyl phosphate; (R)-Lactate; Acetoacetyl-CoA; (S)-Lactaldehyde; Ethanol; Methylglyoxal; (R)-Lactaldehyde; (R)-2-Hydroxybutane-1,2,4-tricarboxylate; (R)-2-Ethylmalate; alpha-Isopropylmalate; Acetylenedicarboxylate; (R)-S-Lactoylglutathione; 2-Hydroxyethylenedicarboxylate; 2-(alpha-Hydroxyethyl)thiamine diphosphate; Acetyl adenylate; 2-Propylmalate; Enzyme N6-(lipoyl)lysine; Enzyme N6-(dihydrolipoyl)lysine; [Dihydrolipoyllysine-residue acetyltransferase] S-acetyldihydrolipoyllysine

This pathway is Pyruvate metabolism - Qipengyuania flava.
KEGG pathway efv00620
Class: Metabolism > Carbohydrate metabolism

## Modules complete in this genome
CAM (Crassulacean acid metabolism), dark (M00168)
Pyruvate oxidation, pyruvate => acetyl-CoA (M00307)
CAM (Crassulacean acid metabolism), light (M00169)

## Related pathways
Glycolysis / Gluconeogenesis; Citrate cycle (TCA cycle); Fatty acid biosynthesis; Alanine, aspartate and glutamate metabolism; Glycine, serine and threonine metabolism; Valine, leucine and isoleucine biosynthesis; Lysine biosynthesis; Glyoxylate and dicarboxylate metabolism; Propanoate metabolism; Butanoate metabolism; Nicotinate and nicotinamide metabolism
